Organism: Lonicera japonica
Source: MapMan bin assignment (PLAZA 5.0)

Exoribonuclease (2):
Lj1C1068G14, Lj8A125T72

Exoribonuclease (1):
Lj4A238G77

Nuclear Targeting (NEXT) activation (5):
Lj3A1022T61, Lj4A130T19, Lj5C441G3, Lj7P418T16, Lju50A17G32

Poly(A) polymerase (1):
Lj1A844G36

SUPERKILLER (SKI) regulation (3):
Lj2A1128G41, Lj4A288G22, Lj4A878G36

Regulatory cofactor (1):
Lju41A39G70

MapMan bin: RNA processing > RNA surveillance > exosome complex > associated co-factor activities
Identifier: 16.4.1.2
Parent bin: RNA processing > RNA surveillance > exosome complex
Child terms with annotated genes: RNA processing > RNA surveillance > exosome complex > associated co-factor activities > exoribonuclease (RRP6L) (2); RNA processing > RNA surveillance > exosome complex > associated co-factor activities > exoribonuclease (Dis3/RRP44) (1); RNA processing > RNA surveillance > exosome complex > associated co-factor activities > Nuclear Exosome Targeting (NEXT) activation complex (5); RNA processing > RNA surveillance > exosome complex > associated co-factor activities > poly(A) RNA polymerase (TRF4) (1); RNA processing > RNA surveillance > exosome complex > associated co-factor activities > SUPERKILLER (SKI) regulation complex (3); RNA processing > RNA surveillance > exosome complex > associated co-factor activities > regulatory cofactor (RST1) (1)
